Lipopolysaccharide biosynthesis - Candidatus Steffania adelgidicola
KEGG pathway sade00540
Organism: Candidatus Steffania adelgidicola (Prokaryotes > Bacteria > other Gammaproteobacteria > Steffania)
The steps and any description are KEGG's general ones. This genome's genes are matched to them by orthology.
Only part of this genome's gene assignments is listed here.
Class: Metabolism > Glycan biosynthesis and metabolism

Lipopolysaccharide (LPS) is the major component of the outer membrane of Gram-negative bacteria consisting of three domains: a hydrophobic anchor called lipid A, a non-repeating core oligosaccharide (OS) and a repetitive glycan polymer called O-antigen or O-polysaccharide (O-PS). The enzymes for the biosynthesis of lipid A are well conserved among Gram-negative bacterial species. The core OS connecting lipid A with O-antigen is divided into inner and outer parts. Five core types, K-12 and R1-R4, are identified in Escherichia coli, with the common inner part composed of Kdo (ketodeoxyoctulosonic acid) and Hep (heptose) residues and the outer part made of various sugar residues. O-antigen is the most variable part used for serotyping of pathogenic Escherichia coli, where about 170 types are known. All three domains are involved in toxicity, pathogenicity, antimicrobial resistance and other activities.

KDO2-lipid A biosynthesis, Raetz pathway, LpxL-LpxM type (module M00060, partly present):
1) UDP-N-acetyl-alpha-D-glucosamine => UDP-3-O-(3-hydroxytetradecanoyl)-N-acetylglucosamine. (3R)-3-Hydroxytetradecanoyl-[acyl-carrier protein] + UDP-N-acetyl-alpha-D-glucosamine <=> Acyl-carrier protein + UDP-3-O-(3-hydroxytetradecanoyl)-N-acetylglucosamine (R04567, EC 2.3.1.129). Catalysed by UDP-N-acetylglucosamine acyltransferase: lpxA (GFK82_00694).
2) UDP-3-O-(3-hydroxytetradecanoyl)-N-acetylglucosamine => UDP-3-O-(3-hydroxytetradecanoyl)-D-glucosamine. UDP-3-O-(3-hydroxytetradecanoyl)-N-acetylglucosamine + H2O <=> UDP-3-O-(3-hydroxytetradecanoyl)-D-glucosamine + Acetate (R04587, EC 3.5.1.108). Catalysed by UDP-3-O-[3-hydroxymyristoyl] N-acetylglucosamine deacetylase: lpxC (GFK82_00709).
3) UDP-3-O-(3-hydroxytetradecanoyl)-D-glucosamine => UDP-2,3-bis(3-hydroxytetradecanoyl)glucosamine. UDP-3-O-(3-hydroxytetradecanoyl)-D-glucosamine + (3R)-3-Hydroxytetradecanoyl-[acyl-carrier protein] <=> UDP-2,3-bis(3-hydroxytetradecanoyl)glucosamine + Acyl-carrier protein (R04550, EC 2.3.1.191). Catalysed by UDP-3-O-[3-hydroxymyristoyl] glucosamine N-acyltransferase: lpxD (GFK82_00692).
4) UDP-2,3-bis(3-hydroxytetradecanoyl)glucosamine => Lipid X. UDP-2,3-bis(3-hydroxytetradecanoyl)glucosamine + H2O <=> UMP + Lipid X (R04549, EC 3.6.1.54). Catalysed by UDP-2,3-diacylglucosamine hydrolase: lpxH (GFK82_00170).
5) UDP-2,3-bis(3-hydroxytetradecanoyl)glucosamine + Lipid X => Lipid A disaccharide. UDP-2,3-bis(3-hydroxytetradecanoyl)glucosamine + Lipid X <=> UDP + Lipid A disaccharide (R04606, EC 2.4.1.182). Catalysed by lipid-A-disaccharide synthase: lpxB (GFK82_00695).
6) Lipid A disaccharide => 2,3,2'3'-Tetrakis(3-hydroxytetradecanoyl)-D-glucosaminyl-1,6-beta-D-glucosamine 1,4'-bisphosphate. ATP + Lipid A disaccharide <=> ADP + 2,3,2'3'-Tetrakis(3-hydroxytetradecanoyl)-D-glucosaminyl-1,6-beta-D-glucosamine 1,4'-bisphosphate (R04657, EC 2.7.1.130). Catalysed by tetraacyldisaccharide 4'-kinase: lpxK (GFK82_00623).
7) 2,3,2'3'-Tetrakis(3-hydroxytetradecanoyl)-D-glucosaminyl-1,6-beta-D-glucosamine 1,4'-bisphosphate => 3-Deoxy-D-manno-octulosonyl-lipid IV(A). 2,3,2'3'-Tetrakis(3-hydroxytetradecanoyl)-D-glucosaminyl-1,6-beta-D-glucosamine 1,4'-bisphosphate + CMP-3-deoxy-D-manno-octulosonate <=> 3-Deoxy-D-manno-octulosonyl-lipid IV(A) + CMP (R04658, EC 2.4.99.12). Catalysed by 3-deoxy-D-manno-octulosonic-acid transferase: waaA (GFK82_00607).
8) 3-Deoxy-D-manno-octulosonyl-lipid IV(A) => KDO2-lipid IVA. 3-Deoxy-D-manno-octulosonyl-lipid IV(A) + CMP-3-deoxy-D-manno-octulosonate <=> KDO2-lipid IVA + CMP (R05074, EC 2.4.99.13). Catalysed by 3-deoxy-D-manno-octulosonic-acid transferase: waaA.
9) KDO2-lipid IVA => Lauroyl-KDO2-lipid IV(A). Reaction R05146.
10) Lauroyl-KDO2-lipid IV(A) => KDO2-lipid A. Tetradecanoyl-[acp] + Lauroyl-KDO2-lipid IV(A) <=> KDO2-lipid A + Acyl-carrier protein (R05075, EC 2.3.1.243). Catalysed by lauroyl-Kdo2-lipid IVA myristoyltransferase: lpxM (GFK82_00252).

Further reactions:
  Undecaprenyl phosphate alpha-L-Ara4N + 2,3,2'3'-Tetrakis(3-hydroxytetradecanoyl)-D-glucosaminyl-1,6-beta-D-glucosamine 1,4'-bisphosphate => Lipid IIA. Undecaprenyl phosphate alpha-L-Ara4N + 2,3,2'3'-Tetrakis(3-hydroxytetradecanoyl)-D-glucosaminyl-1,6-beta-D-glucosamine 1,4'-bisphosphate <=> Lipid IIA + di-trans,poly-cis-Undecaprenyl phosphate (R09773, EC 2.4.2.43). Catalysed by 4-amino-4-deoxy-L-arabinose transferase: arnT (GFK82_00485).
  Undecaprenyl phosphate alpha-L-Ara4N + Lipid IVB => Lipid IIB. Undecaprenyl phosphate alpha-L-Ara4N + Lipid IVB <=> Lipid IIB + di-trans,poly-cis-Undecaprenyl phosphate (R12207, EC 2.4.2.43). Catalysed by 4-amino-4-deoxy-L-arabinose transferase: arnT.
  KDO2-lipid IVA => (9Z)-Hexadec-9-enoyl-KDO2-lipid IV(A). Hexadecenoyl-[acyl-carrier protein] + KDO2-lipid IVA <=> (9Z)-Hexadec-9-enoyl-KDO2-lipid IV(A) + Acyl-carrier protein (R10906, EC 2.3.1.242). Catalysed by KDO2-lipid IV(A) palmitoleoyltransferase: lpxP (GFK82_00143).
  (9Z)-Hexadec-9-enoyl-KDO2-lipid IV(A) => Palmitoleoyl-myristoyl-KDO2-lipid A. Tetradecanoyl-[acp] + (9Z)-Hexadec-9-enoyl-KDO2-lipid IV(A) <=> Palmitoleoyl-myristoyl-KDO2-lipid A + Acyl-carrier protein (R12197, EC 2.3.1.243). Catalysed by lauroyl-Kdo2-lipid IVA myristoyltransferase: lpxM.
  Undecaprenyl phosphate alpha-L-Ara4N + KDO2-lipid A => alpha-Kdo-(2->4)-alpha-Kdo-(2->6)-[4-P-L-Ara4N]-lipid A. KDO2-lipid A + Undecaprenyl phosphate alpha-L-Ara4N <=> alpha-Kdo-(2->4)-alpha-Kdo-(2->6)-[4-P-L-Ara4N]-lipid A + di-trans,poly-cis-Undecaprenyl phosphate (R09781, EC 2.4.2.43). Catalysed by 4-amino-4-deoxy-L-arabinose transferase: arnT.
  3-Deoxy-D-manno-octulosonyl-lipid IV(A) + CMP-3-deoxy-D-manno-octulosonate <=> Di[3-deoxy-D-manno-octulosonyl]-lipid IV(A) + CMP (R06285, EC 2.4.99.13). Catalysed by 3-deoxy-D-manno-octulosonic-acid transferase: waaA.

Other genes on the map:
  rfaC (GFK82_00115): Lipopolysaccharide heptosyltransferase 1 [K02841; EC 2.4.99.23]
  rfaF (GFK82_00116): ADP-heptose--LPS heptosyltransferase 2 [K02843; EC 2.4.99.24]
  rfaG (GFK82_00096): UDP-glucose:(heptosyl)LPS alpha-1,3-glucosyltransferase [K02844; EC 2.4.1.-]
